MapMan bin: Amino acid metabolism > degradation > branched-chain amino acid > valine
Species: Dioscorea dumetorum
Database: MapMan bin assignment (PLAZA 5.0)
Identifier: 4.2.7.6
Parent bin: Amino acid metabolism > degradation > branched-chain amino acid
Child terms with annotated genes: Amino acid metabolism > degradation > branched-chain amino acid > valine > 3-hydroxyisobutyrate dehydrogenase (1); Amino acid metabolism > degradation > branched-chain amino acid > valine > methylmalonate-semialdehyde dehydrogenase (1)

Amino acid metabolism > degradation > branched-chain amino acid > valine > 3-hydroxyisobutyrate dehydrogenase (1):
- DDU272G0322

Amino acid metabolism > degradation > branched-chain amino acid > valine > methylmalonate-semialdehyde dehydrogenase (1):
- DDU509G0061
